AGORA2 Eggerthia catenaformis OT 569: CoA synthesis
Organism: Eggerthia catenaformis OT 569
10 reactions and 9 genes.

reaction | equation | compartment | EC | gene rule | PMID
2DHPL: 2 dehydropantoate formaldehyde lyase 3 methyl 2 oxobutanoate forming | 2-Dehydropantoate <-> 3-methyl-2-oxobutanoate + formaldehyde | cytosol | - | g.32469.CDS.1833 or g.32469.CDS.1283 | -
ACPS1: acyl-carrier protein synthase | apoprotein + CoA -> acyl carrier protein + H+ + adenosine 3,5-bismonophosphate(4-) | cytosol | 2.7.8.7 | g.32469.CDS.930 | -
DPR: 2-dehydropantoate 2-reductase | 2-Dehydropantoate + H+ + NADPH -> NADP+ + (R)-Pantoate | cytosol | 1.1.1.169 | 999415.3.1713.peg | -
PNTK: Pantothenate Kinase | ATP + (R)-Pantothenate -> D-4-Phosphopantothenate + ADP + H+ | cytosol | 2.7.1.33 | 999415.3.1528_9.peg | -
PPNCL3: Phosphopantothenate-Cysteine Ligase | D-4-Phosphopantothenate + ATP + L-cysteine -> N-((R)-4-Phosphopantothenoyl)-L-cysteine + AMP + H+ + Diphosphate | cytosol | 6.3.2.-, 6.3.2.5 | 999415.3.peg.1527 | -
PPCDC: Phosphopantothenoylcysteine Decarboxylase | N-((R)-4-Phosphopantothenoyl)-L-cysteine + H+ -> CO2 + Pantetheine 4-phosphate | cytosol | 4.1.1.36 | 999415.3.1527.peg | -
PTPAT: Phosphopantetheine Adenylyltransferase (Ec 2.7.7.3) | ATP + H+ + Pantetheine 4-phosphate -> Dephospho-CoA + Diphosphate | cytosol | - | 999415.3.857_15.peg | -
DPCOAK: Dephospho Coenzyme A Kinase | ATP + Dephospho-CoA -> ADP + CoA + H+ | cytosol | 2.7.1.24 | 999415.3.613_12.peg | -
r0578: ATP:Pantothenate 4-Phosphotransferase | ATP + pantetheine <-> ADP + H+ + Pantetheine 4-phosphate | cytosol | 2.7.1.33 | 999415.3.1528_9.peg | -
r0671: (R)-4-Phosphopantothenate:L-Cysteine Ligase Ec:6.3.2.5 | D-4-Phosphopantothenate + CTP + L-cysteine -> N-((R)-4-Phosphopantothenoyl)-L-cysteine + CMP + H+ + Diphosphate | cytosol | 6.3.2.5 | 999415.3.1527.peg | -

Genes: g.32469.CDS.1833, g.32469.CDS.1283, g.32469.CDS.930, 999415.3.613_12.peg, 999415.3.1713.peg, 999415.3.1528_9.peg, 999415.3.1527.peg, 999415.3.peg.1527, 999415.3.857_15.peg